# Nhlh2
Organism: Mus musculus (translated from human by orthology)
Evidence: text mining, prediction, high-throughput screens or automatic expansion of pathway diagrams; not curated as such by hand
Identifier: Q64221
Protein name: Helix-loop-helix protein 2

Text-mined or predicted regulation:
- Atoh7 (Transcription factor Atoh7) induces transcription of Nhlh2 [GEREDB; PMID 14623245]
- Transcription factors without a cited paper, each regulates transcription of Nhlh2: Ctcf, Egr1, Esr1, Foxa1, Gata2, Gata3, Stat1, Tfap2c [PAZAR, DoRothEA confidence D]; Jun [RegNetwork, TRED, DoRothEA confidence D]; Pcgf2 [ReMap, DoRothEA confidence D]